# Pantothenate and CoA biosynthesis - Mesoplasma tabanidae
KEGG pathway mtab00770
Organism: Mesoplasma tabanidae (Prokaryotes > Bacteria > Mycoplasmatota > Mesoplasma)
Genes are placed on KEGG's reference pathway by orthology. The organism may not use every step.
Class: Metabolism > Metabolism of cofactors and vitamins

Reactions:
- Dephospho-CoA => CoA. ATP + Dephospho-CoA <=> ADP + CoA (R00130, EC 2.7.1.24). Catalysed by dephospho-CoA kinase: coaE (MTABA_v1c02950).
- CoA + Apo-[acyl-carrier protein] => Acyl-carrier protein + Adenosine 3',5'-bisphosphate. CoA + Apo-[acyl-carrier protein] <=> Adenosine 3',5'-bisphosphate + Acyl-carrier protein (R01625, EC 2.7.8.7). Catalysed by holo-[acyl-carrier protein] synthase: acpS (MTABA_v1c04350).
